Organism: Adlercreutzia caecimuris B7. Proteins placed by automatic annotation (unreviewed entries).

Sub-pathway: 4-amino-2-methyl-5-diphosphomethylpyrimidine from 5-amino-1-(5-phospho-D-ribosyl)imidazole
Step 2 of 3: hydroxymethylpyrimidine kinase (EC 2.7.1.49); phosphooxymethylpyrimidine kinase (EC 2.7.4.7). Genes: C811_00929 (R9KVD0)
  4-amino-5-hydroxymethyl-2-methylpyrimidine + ATP = 4-amino-2-methyl-5-(phosphooxymethyl)pyrimidine + ADP + H(+) [RHEA:23096]
  4-amino-2-methyl-5-(phosphooxymethyl)pyrimidine + ATP = 4-amino-2-methyl-5-(diphosphooxymethyl)pyrimidine + ADP [RHEA:19893]

Sub-pathway: 4-methyl-5-(2-phosphoethyl)-thiazole from 5-(2-hydroxyethyl)-4-methylthiazole
Step 1 of 1: hydroxyethylthiazole kinase (EC 2.7.1.50). Genes: thiM (C811_02386, R9KUM5)
  5-(2-hydroxyethyl)-4-methylthiazole + ATP = 4-methyl-5-(2-phosphooxyethyl)-thiazole + ADP + H(+) [RHEA:24212]

Sub-pathway: thiamine phosphate from 4-amino-2-methyl-5-diphosphomethylpyrimidine and 4-methyl-5-(2-phosphoethyl)-thiazole
Step 1 of 1: thiamine phosphate synthase (EC 2.5.1.3). Genes: thiE (C811_00931, R9KWB3)
  2-(2-carboxy-4-methylthiazol-5-yl)ethyl phosphate + 4-amino-2-methyl-5-(diphosphooxymethyl)pyrimidine + 2 H(+) = thiamine phosphate + CO2 + diphosphate [RHEA:47848]
  4-methyl-5-(2-phosphooxyethyl)-thiazole + 4-amino-2-methyl-5-(diphosphooxymethyl)pyrimidine + H(+) = thiamine phosphate + diphosphate [RHEA:22328]
  2-[(2R,5Z)-2-carboxy-4-methylthiazol-5(2H)-ylidene]ethyl phosphate + 4-amino-2-methyl-5-(diphosphooxymethyl)pyrimidine + 2 H(+) = thiamine phosphate + CO2 + diphosphate [RHEA:47844]

Not placed at a step:
Member: tRNA uracil 4-sulfurtransferase (EC 2.8.1.4). Genes: thiI (C811_00659, R9L243)
  [ThiI sulfur-carrier protein]-S-sulfanyl-L-cysteine + a uridine in tRNA + 2 reduced [2Fe-2S]-[ferredoxin] + ATP + H(+) = [ThiI sulfur-carrier protein]-L-cysteine + a 4-thiouridine in tRNA + 2 oxidized [2Fe-2S]-[ferredoxin] + AMP + diphosphate [RHEA:24176]
  [ThiS sulfur-carrier protein]-C-terminal Gly-Gly-AMP + S-sulfanyl-L-cysteinyl-[cysteine desulfurase] + AH2 = [ThiS sulfur-carrier protein]-C-terminal-Gly-aminoethanethioate + L-cysteinyl-[cysteine desulfurase] + A + AMP + 2 H(+) [RHEA:43340]
Member: phosphomethylpyrimidine synthase (EC 4.1.99.17). Genes: thiC (C811_00932, R9L435)
  5-amino-1-(5-phospho-beta-D-ribosyl)imidazole + S-adenosyl-L-methionine = 4-amino-2-methyl-5-(phosphooxymethyl)pyrimidine + CO + 5'-deoxyadenosine + formate + L-methionine + 3 H(+) [RHEA:24840]

Pathway: thiamine diphosphate biosynthesis (cofactor biosynthesis) in Adlercreutzia caecimuris B7.
